EMBL GEMs Prevotella stercorea DSM 18206: Valine, leucine, and isoleucine metabolism
Organism: Prevotella stercorea DSM 18206
7 reactions and 1 gene.
The model file names no subsystems; reactions are grouped by the subsystem or pathway that their identifiers have in BiGG, VMH, KEGG or MetaCyc, so a group may be only a fragment of its pathway.

1. Isoleucine transaminase (ILETA), EC 2.6.1.42
   2-Oxoglutarate + L-Isoleucine <=> (S)-3-Methyl-2-oxopentanoate + L-Glutamate  (cytosol)
   Genes: HMPREF0673_RS04650 [WP_007898688_1]

2. Leucine transaminase (LEUTA), EC 2.6.1.67
   2-Oxoglutarate + L-Leucine <=> 4-Methyl-2-oxopentanoate + L-Glutamate  (cytosol)
   Genes: HMPREF0673_RS04650 [WP_007898688_1]

3. Valine transaminase (VALTA), EC 2.6.1.6
   2-Oxoglutarate + L-Valine <=> 3-Methyl-2-oxobutanoate + L-Glutamate  (cytosol)
   Genes: HMPREF0673_RS04650 [WP_007898688_1]

4. L-threonine deaminase (THRD_L), EC 4.3.1.19
   L-Threonine => 2-Oxobutanoate + Ammonium  (cytosol)

5. 2-aceto-2-hydroxybutanoate synthase (ACHBS), EC 2.2.1.6
   2-Oxobutanoate + H+ + Pyruvate => (S)-2-Aceto-2-hydroxybutanoate + CO2  (cytosol)

6. Ketol-acid reductoisomerase (2-Acetolactate) (KARA2), EC 1.1.1.86
   (S)-2-Aceto-2-hydroxybutanoate + H+ + NADPH <=> (R)-2,3-Dihydroxy-3-methylpentanoate + NADP+  (cytosol)

7. Dihydroxy-acid dehydratase (2,3-dihydroxy-3-methylpentanoate) (DHAD2), EC 4.2.1.9
   (R)-2,3-Dihydroxy-3-methylpentanoate => (S)-3-Methyl-2-oxopentanoate + H2O  (cytosol)